Organism: Fragaria vesca
Source: MapMan bin assignment (PLAZA 5.0)

Genes assigned to this bin (4):
FvH4_3g45300, FvH4_6g21491, FvH4_6g30950, FvH4_6g30930

MapMan bin: Secondary metabolism > phenolics > p-coumaroyl-CoA biosynthesis > phenylalanine ammonia lyase activity > substrate adaptor of regulatory SCF ubiquitin ligase (KFB-PAL)
Identifier: 9.2.1.1.2
Parent bin: Secondary metabolism > phenolics > p-coumaroyl-CoA biosynthesis > phenylalanine ammonia lyase activity
